Pathway: Integrated stress response (ISR) signaling pathway - Affinundibacterium cyanobacteriorum
KEGG pathway ucy04156
Organism: Affinundibacterium cyanobacteriorum (Prokaryotes > Bacteria > Betaproteobacteria > Affinundibacterium)
The steps and any description are KEGG's general ones. This genome's genes are matched to them by orthology.
Only part of this genome's gene assignments is listed here.
Class: Cellular Processes > Cell growth and death

## Genes
- dnaK (RF679_11365): molecular chaperone DnaK [K04043]
- groL (RF679_11810): chaperonin GroEL [K04077; EC 5.6.1.7]
- htpG (RF679_08885): molecular chaperone HtpG [K04079]
